MapMan bin: Chromatin organisation > DNA methylation > RNA-directed DNA methylation (RdDM) pathway > siRNA-integrating factor (AGO)
Species: Arabidopsis thaliana
Database: MapMan bin assignment (MapMan store resource 532)
Identifier: 12.5.1.13
Parent bin: Chromatin organisation > DNA methylation > RNA-directed DNA methylation (RdDM) pathway

Genes assigned to this bin (4):
AT5G21030, AGO6, AGO9, AGO4
